EMBL GEMs Desulfovibrio mexicanus DSM 13116: genome-scale metabolic model of Desulfovibrio mexicanus DSM 13116
Built automatically with CarveMe from the RefSeq genome (Machado et al. 2018, PMID 30192979).

The model has 1355 reactions, 1029 metabolites and 630 genes. Metabolites by compartment: cytosol 739, periplasm 168, extracellular space 122.
The model file names no subsystems; reactions are grouped by the subsystem or pathway that their identifiers have in BiGG, VMH, KEGG or MetaCyc, so a group may be only a fragment of its pathway.

Subsystems (reactions, genes):
- Exchange and demand reactions: 124, 0
- Cell Envelope Biosynthesis: 109, 41
- Glycerophospholipid metabolism: 107, 13
- Cofactor and Prosthetic Group Biosynthesis: 104, 84
- Transport, Inner Membrane: 94, 38
- Nucleotide Salvage Pathway: 90, 54
- Transport, Outer Membrane Porin: 57, 4
- Transport: 53, 53
- Alternate Carbon Metabolism: 52, 52
- Lipopolysaccharide Biosynthesis / Recycling: 50, 27
- Transport, extracellular: 33, 17
- Membrane Lipid Metabolism: 31, 5
- Inorganic Ion Transport and Metabolism: 29, 15
- Murein Recycling: 27, 19
- Arginine and proline metabolism: 24, 19
- Tyrosine, Tryptophan, and Phenylalanine Metabolism: 22, 31
- Purine and Pyrimidine Biosynthesis: 21, 23
- Glycolysis / Gluconeogenesis: 17, 26
- Valine, leucine, and isoleucine metabolism: 16, 15
- Reactions with no subsystem: 16, 15
- Transport, Outer Membrane: 13, 2
- Methionine Metabolism: 11, 8
- Threonine and Lysine Metabolism: 11, 9
- Aromatic Compound degradation: 11, 1
- Amino Acid Metabolism: 10, 9
- Murein Biosynthesis: 10, 7
- Cysteine Metabolism: 10, 15
- Histidine metabolism: 10, 12
- Oxidative Phosphorylation: 10, 9
- Vitamins and Cofactor Biosynthesis: 8, 6
- Citric Acid Cycle: 7, 6
- Amino acids and related molecules: 7, 5
- Nitrogen metabolism: 7, 8
- Pentose phosphate pathway: 7, 6
- Glycine and Serine Metabolism: 7, 6
- Nucleotides and nucleic acids: 6, 2
- Nucleotide Metabolism: 6, 6
- Alanine and Aspartate Metabolism: 6, 13
- NAD Metabolism: 6, 3
- Pyruvate metabolism: 5, 5
- Folate Metabolism: 5, 3
- Pyrimidine metabolism: 5, 3
- Energy Metabolism: 5, 9
- Nucleotides: 4, 2
- Sulfur metabolism: 4, 3
- 4 hydroxyphenylacetate catabolism: 4, 2
- Glutamate metabolism: 4, 9
- Anaplerotic Reactions: 4, 3
- Tyrosine metabolism: 3, 1
- Riboflavin metabolism: 3, 2
- Butanoate metabolism: 3, 4
- Fatty acid activation: 3, 2
- Membrane Metabolism: 3, 2
- TCA cycle: 3, 6
- Carbohydrates and related molecules: 3, 1
- Purine synthesis: 2, 1
- Tryptophan metabolism: 2, 2
- Polyprenyl Metabolism: 2, 1
- Fatty Acid Metabolism: 2, 0
- Fructose and mannose metabolism: 2, 3
- Glyoxylate and dicarboxylate metabolism: 2, 1
- Methylglyoxal Metabolism: 2, 1
- Central Metabolism: 2, 2
- Sugar Metabolism: 2, 0
- Biomass and maintenance functions: 2, 3
- Gluconeogenesis: 2, 0
- Pentose and glucuronate interconversions: 2, 0
- Glycine, serine, alanine, and threonine metabolism: 2, 2
- Aminosugars metabolism: 1, 0
- Carbohydrate Metabolism: 1, 1
- Propanoate metabolism: 1, 1
- Alternate Carbon, Butanediol Metabolism: 1, 0
- Pyruvate Met: 1, 1
- Thiamine metabolism: 1, 1
- IMP Biosynthesis: 1, 1
- Ubiquinone Biosynthesis: 1, 1
- Fatty acid synthesis: 1, 0
- Alternate Carbon and Nitrogen source, Amines and Polyamines Metabolism: 1, 1
- Secondary transporters: 1, 0
- Purine metabolism: 1, 1
- Glycerolipid metabolism: 1, 0
- UTP/CTP de novo Synthesis: 1, 0
- Fatty Acid Degradation: 1, 2
- DGLU transport: 1, 0
- Calvin cycle/Pentose phosphate pathway: 1, 0
- Citrate cycle (TCA cycle): 1, 0
- Channel-type facilitator: 1, 2
- Starch and sucrose metabolism: 1, 1
- Nitrite metabolism: 1, 1
- Valine, leucine and isoleucine degradation: 1, 0
- Photorespiration/Glyoxylate Degredation: 1, 0
- Aromatic Acid Breakdown: 1, 0
- Phosphate and sulfur: 1, 1
- Lipopolysaccharide biosynthesis: 1, 1
- Cofactor and Prosthetic Group Metabolism: 1, 3
- ATP-driven transport: 1, 8
- Aminosugar metabolism: 1, 1

Biomass reaction Biomass reaction: 0.000215957 10-Formyltetrahydrofolate + 0.497466 L-Alanine + 0.000215957 S-Adenosyl-L-methionine + 0.286451 L-Arginine + 0.233442 L-Asparagine + 0.233442 L-Aspartate + 52.4155 ATP + 0.00504062 Calcium + 0.00504062 Chloride + 0.000557809 Coenzyme A + 9.68419e-05 Co2+ + 0.129292 CTP + 0.000686609 Cu2+ + 0.0886878 L-Cysteine + 0.0253397 DATP + 0.0261638 DCTP + 0.0261638 DGTP + 0.0253397 DTTP + 0.000215957 Flavin adenine dinucleotide oxidized + 0.00650293 Fe2+ + 0.00756142 Fe3+ + 0.254849 L-Glutamine + 0.254849 L-Glutamate + 0.59329 Glycine + 0.208303 GTP + 47.0666 H2O + 0.0917461 L-Histidine + 0.281354 L-Isoleucine + 0.189029 Potassium + 0.436303 L-Leucine + 0.332324 L-Lysine + 0.148832 L-Methionine + 0.00840103 Magnesium + 0.000215957 5,10-Methylenetetrahydrofolate + 0.000669178 Mn2+ + 9.68419e-05 Menaquinol 8 + 0.00177318 Nicotinamide adenine dinucleotide + 0.000432883 Nicotinamide adenine dinucleotide phosphate + 0.179414 L-Phenylalanine + 0.214074 L-Proline + 0.000215957 Pyridoxal 5'-phosphate + 0.000215957 Riboflavin + 0.208977 L-Serine + 0.004201 Sulfate + 0.000215957 5,6,7,8-Tetrahydrofolate + 0.000215957 Thiamine diphosphate + 0.245675 L-Threonine + 0.0550478 L-Tryptophan + 0.133541 L-Tyrosine + 0.0968419 Undecaprenyl-diphospho-N-acetylmuramoyl-(N-acetylglucosamine)-L-ala-D-glu-meso-2,6-diaminopimeloyl-D-ala-D-ala + 0.139553 UTP + 0.409798 L-Valine + 0.000330231 Zinc => 52.2462 ADP + 52.2462 H+ + 52.242 Phosphate + 0.749462 Diphosphate